Tetrahydrofolylpolyglutamate biosynthesis in Aspergillus tubingensis CBS 134.48

Class: Cofactor biosynthesis. Proteins placed by automatic annotation (unreviewed entries).

Member: tetrahydrofolate synthase (EC 6.3.2.17). Genes: ASPTUDRAFT_127639 (A0A1L9MUR1), ASPTUDRAFT_153583 (A0A1L9MWX4), ASPTUDRAFT_53489 (A0A1L9NA71)
  (6S)-5,6,7,8-tetrahydrofolyl-(gamma-L-Glu)(n) + L-glutamate + ATP = (6S)-5,6,7,8-tetrahydrofolyl-(gamma-L-Glu)(n+1) + ADP + phosphate + H(+) [RHEA:10580]
Member: dihydrofolate synthase (EC 6.3.2.12). Genes: ASPTUDRAFT_46915 (A0A1L9MXA7)
  7,8-dihydropteroate + L-glutamate + ATP = 7,8-dihydrofolate + ADP + phosphate + H(+) [RHEA:23584]
